One subsystem of EMBL GEMs Leifsonia xyli 356 LXYL, a genome-scale metabolic model of Leifsonia xyli 356 LXYL: 5 reactions and 6 genes.
The model file names no subsystems; reactions are grouped by the subsystem or pathway that their identifiers have in BiGG, VMH, KEGG or MetaCyc, so a group may be only a fragment of its pathway.

reaction | equation | compartment | EC | gene rule | PMID
Malate synthase | Acetyl-CoA + Glyoxylate + H2O => CoA + H+ + L-Malate | cytosol | 2.3.3.9 | WP_048681760.1 | -
Malic enzyme (NADP) | L-Malate + NADP+ => CO2 + NADPH + Pyruvate | cytosol | 1.1.1.40 | WP_048681763.1 | -
Inorganic diphosphatase | H2O + Diphosphate => H+ + 2 Phosphate | cytosol | 3.6.1.1 | WP_048679589.1 or WP_048681862.1 or WP_082156699.1 | -
Inorganic triphosphatase | H2O + Inorganic triphosphate => H+ + Phosphate + Diphosphate | cytosol | 3.6.1.25 | WP_048679589.1 | -
Phosphoenolpyruvate carboxykinase | ATP + Oxaloacetate => ADP + CO2 + Phosphoenolpyruvate | cytosol | 4.1.1.49 | WP_048681257.1 | -

Subsystem: Anaplerotic Reactions